One subsystem of AGORA2 Coprococcus eutactus ERR1022287, a genome-scale metabolic model of Coprococcus eutactus ERR1022287, version 2.01: 14 reactions and 10 genes.

1. 1-deoxy-D-xylulose 5-phosphate synthase, EC 4.1.3.37
   Glyceraldehyde 3-phosphate + proton + Pyruvate → Carbon dioxide + 1-deoxy-D-xylulose 5-phosphate  (cytosol)
   Genes: ERR1022287.contigs.RAST.CDS.2216 or ERR1022287.contigs.RAST.CDS.246

2. 1-deoxy-D-xylulose reductoisomerase, reversible, EC 1.1.1.267
   1-deoxy-D-xylulose 5-phosphate + proton + Nicotinamide adenine dinucleotide phosphate - reduced ⇌ 2-C-methyl-D-erythritol 4-phosphate + Nicotinamide adenine dinucleotide phosphate  (cytosol)
   Genes: ERR1022287.contigs.RAST.CDS.1667

3. 2-C-methyl-D-erythritol 4-phosphate cytidylyltransferase, EC 2.7.7.60
   2-C-methyl-D-erythritol 4-phosphate + CTP + proton → 4-(cytidine 5-diphospho)-2-C-methyl-D-erythritol + Diphosphate  (cytosol)
   Genes: ERR1022287.contigs.RAST.CDS.856 or ERR1022287.contigs.RAST.CDS.1232

4. 4-(cytidine 5-diphospho)-2-C-methyl-D-erythritol kinase, EC 2.7.1.148
   4-(cytidine 5-diphospho)-2-C-methyl-D-erythritol + ATP → 2-phospho-4-(cytidine 5-diphospho)-2-C-methyl-D-erythritol + ADP + proton  (cytosol)
   Genes: ERR1022287.contigs.RAST.CDS.2535

5. 2-C-methyl-D-erythritol 2,4-cyclodiphosphate synthase, EC 4.6.1.12
   2-phospho-4-(cytidine 5-diphospho)-2-C-methyl-D-erythritol → 2-C-methyl-D-erythritol 2,4-cyclodiphosphate + CMP  (cytosol)
   Genes: ERR1022287.contigs.RAST.CDS.1971

6. 2C-methyl-D-erythritol 2,4 cyclodiphosphate dehydratase, EC 1.17.7.1
   2-C-methyl-D-erythritol 2,4-cyclodiphosphate + Nicotinamide adenine dinucleotide - reduced → 1-hydroxy-2-methyl-2-(E)-butenyl 4-diphosphate + Water + Nicotinamide adenine dinucleotide  (cytosol)
   Genes: ERR1022287.contigs.RAST.CDS.1669

7. 1-hydroxy-2-methyl-2-(E)-butenyl 4-diphosphate reductase (dmpp), EC 1.17.1.2
   1-hydroxy-2-methyl-2-(E)-butenyl 4-diphosphate + proton + Nicotinamide adenine dinucleotide - reduced → Dimethylallyl diphosphate + Water + Nicotinamide adenine dinucleotide  (cytosol)
   Genes: ERR1022287.contigs.RAST.CDS.1779

8. 4-hydroxy-3-methylbut-2-enyl diphosphate reductase (NADP), reversible, EC 1.17.1.2
   1-hydroxy-2-methyl-2-(E)-butenyl 4-diphosphate + proton + Nicotinamide adenine dinucleotide phosphate - reduced ⇌ Dimethylallyl diphosphate + Water + Nicotinamide adenine dinucleotide phosphate  (cytosol)
   Genes: ERR1022287.contigs.RAST.CDS.1779

9. 1-hydroxy-2-methyl-2-(E)-butenyl 4-diphosphate reductase (ipdp), EC 1.17.1.2
   1-hydroxy-2-methyl-2-(E)-butenyl 4-diphosphate + proton + Nicotinamide adenine dinucleotide - reduced → Water + Isopentenyl diphosphate + Nicotinamide adenine dinucleotide  (cytosol)
   Genes: ERR1022287.contigs.RAST.CDS.1779

10. geranylgeranyltranstransferase, EC 2.5.1.81
   2-trans,6-trans,10-trans-geranylgeranyl diphosphate(3-) + Isopentenyl diphosphate → all-trans-Pentaprenyl diphosphate + Diphosphate  (cytosol)
   Genes: ERR1022287.contigs.RAST.CDS.1540

11. trans-pentaprenyltranstransferase, EC 2.5.1.90
   Isopentenyl diphosphate + all-trans-Pentaprenyl diphosphate → all-trans-Hexaprenyl diphosphate + Diphosphate  (cytosol)
   Genes: ERR1022287.contigs.RAST.CDS.1540

12. trans-hexaprenyltranstransferase, EC 2.5.1.30
   all-trans-Hexaprenyl diphosphate + Isopentenyl diphosphate → all-trans-Heptaprenyl diphosphate + Diphosphate  (cytosol)
   Genes: unknown gene and ERR1022287.contigs.RAST.CDS.1540

13. all-trans-Heptaprenyltransferase, EC 2.5.1.90
   all-trans-Heptaprenyl diphosphate + Isopentenyl diphosphate → all-trans-Octaprenyl diphosphate + Diphosphate  (cytosol)

14. isopentenyl-diphosphateNAD(P)+ oxidoreductase, EC 1.17.1.2
   1-hydroxy-2-methyl-2-(E)-butenyl 4-diphosphate + proton + Nicotinamide adenine dinucleotide phosphate - reduced → Water + Isopentenyl diphosphate + Nicotinamide adenine dinucleotide phosphate  (cytosol)
   Genes: ERR1022287.contigs.RAST.CDS.1779

Genes: ERR1022287.contigs.RAST.CDS.2535, ERR1022287.contigs.RAST.CDS.1779, ERR1022287.contigs.RAST.CDS.1667, ERR1022287.contigs.RAST.CDS.2216, ERR1022287.contigs.RAST.CDS.246, ERR1022287.contigs.RAST.CDS.1540, ERR1022287.contigs.RAST.CDS.1669, ERR1022287.contigs.RAST.CDS.1971, ERR1022287.contigs.RAST.CDS.856, ERR1022287.contigs.RAST.CDS.1232

Subsystem: Terpenoid backbone biosynthesis